Pathway: Taurine and hypotaurine metabolism - Citricoccus sp. SGAir0253
KEGG pathway cig00430
Organism: Citricoccus sp. SGAir0253 (Prokaryotes > Bacteria > Actinomycetota > Citricoccus)
Genes are placed on KEGG's reference pathway by orthology. The organism may not use every step.
Class: Metabolism > Metabolism of other amino acids

Reactions:
Acetyl-CoA <=> Acetyl phosphate. Acetyl-CoA + Orthophosphate <=> CoA + Acetyl phosphate (R00230, EC 2.3.1.8). Catalysed by phosphate acetyltransferase: E7744_00505.
L-Alanine <=> Pyruvate. L-Alanine + NAD+ + H2O <=> Pyruvate + Ammonia + NADH + H+ (R00396, EC 1.4.1.1). Catalysed by alanine dehydrogenase: ald (E7744_01985).
